CBL: predicted functional interactions
Reactome functional interaction network. Organism: Homo sapiens.

CBL has a predicted functional interaction (classifier score) with ABL1 (0.95), ATM (0.92), BCR (0.89), CBLB (0.96), CORO1C (0.92), DDB1 (0.91), GBA1 (0.91), GNB2 (0.91), HRAS (0.89), IGF1R (0.90), IQGAP1 (0.92), NTRK1 (0.89), OSTF1 (0.91), PDGFRA (0.91), PIK3R2 (0.93), PRKCA (0.89), PTK2 (0.90), PTK2B (0.94), PTPN6 (0.90), PTPRC (0.91), PXN (0.94), SH3BP2 (0.89), STAT5A (0.89), TEK (0.89), TRAF6 (0.91), UBASH3B (0.91), UBE2L3 (0.93), UBE2L5 (0.93), YWHAB (0.91), YWHAE (0.91), YWHAG (0.91), YWHAH (0.91), YWHAQ (0.91), YWHAZ (0.91).